Glutathione metabolism in Chitinophaga jiangningensis

Class: Sulfur metabolism. Proteins placed by automatic annotation (unreviewed entries).

Member: gamma-glutamyltransferase (EC 2.3.2.2); glutathione gamma-glutamate hydrolase (EC 3.4.19.13). Genes: SAMN05444266_104260 (A0A1M7CAP2)
  an N-terminal (5-L-glutamyl)-[peptide] + an alpha-amino acid = 5-L-glutamyl amino acid + an N-terminal L-alpha-aminoacyl-[peptide] [RHEA:23904]
  glutathione + H2O = L-cysteinylglycine + L-glutamate [RHEA:28807]
  an S-substituted glutathione + H2O = an S-substituted L-cysteinylglycine + L-glutamate [RHEA:59468]
